One subsystem of EMBL GEMs Streptomyces aidingensis CGMCC 4 5739, a genome-scale metabolic model of Streptomyces aidingensis CGMCC 4 5739: 3 reactions and 5 genes.
The model file names no subsystems; reactions are grouped by the subsystem or pathway that their identifiers have in BiGG, VMH, KEGG or MetaCyc, so a group may be only a fragment of its pathway.

- Crotonoyl-CoA + H+ + NADH -> Butanoyl-CoA + NAD+ in the cytosol. Acyl-CoA dehydrogenase (butanoyl-CoA) (EC 1.3.99.2), encoded by WP_093836949.1 or WP_093837380.1 or WP_093840885.1.
- H+ + Trans-Hex-2-enoyl-CoA + NADH -> Hexanoyl-CoA (n-C6:0CoA) + NAD+ in the cytosol. Acyl-CoA dehydrogenase (hexanoyl-CoA) (EC 1.3.1.44), encoded by WP_093837380.1 or WP_093840885.1.
- ATP + CoA + Tetradecanoate (n-C14:0) -> AMP + Diphosphate + Tetradecanoyl-CoA (n-C14:0CoA) in the cytosol. Fatty acid  CoA ligase  tetradecanoate, encoded by WP_093837080.1 or WP_093839375.1.

Genes: WP_093836949.1, WP_093837380.1, WP_093840885.1, WP_093837080.1, WP_093839375.1

Subsystem: Fatty Acid Degradation